Pathway: Glycine, serine and threonine metabolism - Prevotella communis
KEGG pathway pcou00260
Organism: Prevotella communis (Prokaryotes > Bacteria > Bacteroidota > Prevotella)
Genes are placed on KEGG's reference pathway by orthology. The organism may not use every step.
Class: Metabolism > Amino acid metabolism

Serine is derived from 3-phospho-D-glycerate, an intermediate of glycolysis, and glycine is derived from serine. Threonine is an essential amino acid, which animals cannot synthesize. In bacteria and plants, threonine is derived from aspartate.

## Serine biosynthesis, glycerate-3P => serine (module M00020, complete in this genome)
(1) 3-Phospho-D-glycerate <=> 3-Phosphonooxypyruvate. 3-Phospho-D-glycerate + NAD+ <=> 3-Phosphonooxypyruvate + NADH + H+ (R01513, EC 1.1.1.95). Catalysed by D-3-phosphoglycerate dehydrogenase / 2-oxoglutarate reductase: L6468_07640.
(2) 3-Phosphonooxypyruvate <=> O-Phospho-L-serine. O-Phospho-L-serine + 2-Oxoglutarate <=> 3-Phosphonooxypyruvate + L-Glutamate (R04173, EC 2.6.1.52). Catalysed by phosphoserine aminotransferase: serC (L6468_07645).
(3) O-Phospho-L-serine => L-Serine. O-Phospho-L-serine + H2O <=> L-Serine + Orthophosphate (R00582, EC 3.1.3.3). Catalysed by phosphoserine phosphatase: serB (L6468_05330).

## Glycine cleavage system (module M00621, complete in this genome)
(1) Glycine + Lipoylprotein <=> [Protein]-S8-aminomethyldihydrolipoyllysine + CO2 (R03425, EC 1.4.4.2). Catalysed by glycine cleavage system P protein (glycine dehydrogenase) subunit 1: gcvPA (L6468_03170); glycine cleavage system P protein (glycine dehydrogenase) subunit 2: gcvPB (L6468_03175).
(2) [Protein]-S8-aminomethyldihydrolipoyllysine + Tetrahydrofolate <=> Dihydrolipoylprotein + 5,10-Methylenetetrahydrofolate + Ammonia (R04125, EC 2.1.2.10). Catalysed by glycine cleavage system T protein (aminomethyltransferase): gcvT (L6468_03160).
(3) Dihydrolipoylprotein => Lipoylprotein. Dihydrolipoylprotein + NAD+ <=> Lipoylprotein + NADH + H+ (R03815, EC 1.8.1.4). Catalysed by dihydrolipoyl dehydrogenase: L6468_03180.
(4) From the substrate of step 2: Glycine + Tetrahydrofolate => Ammonia + 5,10-Methylenetetrahydrofolate. Glycine + Tetrahydrofolate + NAD+ <=> 5,10-Methylenetetrahydrofolate + Ammonia + CO2 + NADH + H+ (R01221, EC 1.4.1.27). Catalysed by glycine cleavage system P protein (glycine dehydrogenase) subunit 1: gcvPA; glycine cleavage system P protein (glycine dehydrogenase) subunit 2: gcvPB; dihydrolipoyl dehydrogenase: L6468_03180; glycine cleavage system T protein (aminomethyltransferase): gcvT; glycine cleavage system H protein: gcvH (L6468_03165).

## Threonine biosynthesis, aspartate => homoserine => threonine (module M00018, partly present)
(1) L-Aspartate => 4-Phospho-L-aspartate. ATP + L-Aspartate <=> ADP + 4-Phospho-L-aspartate (R00480, EC 2.7.2.4). Catalysed by aspartate kinase: L6468_07505; bifunctional aspartokinase / homoserine dehydrogenase 1: thrA (L6468_10380).
(2) 4-Phospho-L-aspartate => L-Aspartate 4-semialdehyde. L-Aspartate 4-semialdehyde + Orthophosphate + NADP+ <=> 4-Phospho-L-aspartate + NADPH + H+ (R02291, EC 1.2.1.11). Catalysed by aspartate-semialdehyde dehydrogenase: L6468_02815.
(3) L-Aspartate 4-semialdehyde <=> L-Homoserine. L-Homoserine + NAD+ <=> L-Aspartate 4-semialdehyde + NADH + H+ (R01773, EC 1.1.1.3). Catalysed by bifunctional aspartokinase / homoserine dehydrogenase 1: thrA. Alternatively: L-Homoserine + NADP+ <=> L-Aspartate 4-semialdehyde + NADPH + H+ (R01775, EC 1.1.1.3). Catalysed by bifunctional aspartokinase / homoserine dehydrogenase 1: thrA.
(4) L-Homoserine => O-Phospho-L-homoserine. Reaction R01771. No gene is listed for this step.
(5) O-Phospho-L-homoserine => L-Threonine. O-Phospho-L-homoserine + H2O <=> L-Threonine + Orthophosphate (R01466, EC 4.2.3.1). Catalysed by threonine synthase: thrC (L6468_10390).

## Further reactions
Glycine <=> L-Serine. 5,10-Methylenetetrahydrofolate + Glycine + H2O <=> Tetrahydrofolate + L-Serine (R00945, EC 2.1.2.1). Catalysed by glycine hydroxymethyltransferase: L6468_10105.
L-Threonine <=> Glycine. L-Threonine <=> Glycine + Acetaldehyde (R00751, EC 4.1.2.48). Catalysed by threonine aldolase: L6468_01710.
Glycine <=> L-Allothreonine. L-Allothreonine <=> Glycine + Acetaldehyde (R06171, EC 4.1.2.48). Catalysed by threonine aldolase: L6468_01710.
L-Allothreonine => L-2-Amino-3-oxobutanoic acid. L-Allothreonine + NADP+ <=> L-2-Amino-3-oxobutanoic acid + NADPH + H+ (R10851, EC 1.1.1.381). Catalysed by 3-hydroxy acid dehydrogenase / malonic semialdehyde reductase: L6468_11540.
L-Serine => Phosphatidylserine. CDP-diacylglycerol + L-Serine <=> CMP + Phosphatidylserine (R01800, EC 2.7.8.8). Catalysed by CDP-diacylglycerol---serine O-phosphatidyltransferase: L6468_12165.
L-Serine => L-Tryptophan. L-Serine + Indoleglycerol phosphate <=> L-Tryptophan + D-Glyceraldehyde 3-phosphate + H2O (R02722, EC 4.2.1.20). Catalysed by tryptophan synthase alpha chain: trpA (L6468_05110); tryptophan synthase beta chain: trpB (L6468_05140); tryptophan synthase beta chain: L6468_03900.
D-Glycerate <=> Hydroxypyruvate. D-Glycerate + NAD+ <=> Hydroxypyruvate + NADH + H+ (R01388, EC 1.1.1.29). Catalysed by glycerate dehydrogenase: L6468_09505.
D-Glycerate => 2-Phospho-D-glycerate. D-Glycerate + ATP <=> 2-Phospho-D-glycerate + ADP (R08572, EC 2.7.1.165). Catalysed by glycerate 2-kinase: L6468_04100.
2-Phospho-D-glycerate <=> 3-Phospho-D-glycerate (R01518, EC 5.4.2.12). Catalysed by 2,3-bisphosphoglycerate-independent phosphoglycerate mutase: gpmI (L6468_01320); 2,3-bisphosphoglycerate-independent phosphoglycerate mutase: L6468_10385.

## Modules complete in this genome
Serine biosynthesis, glycerate-3P => serine (M00020)
Glycine cleavage system (M00621)
